# Peroxisome - Allobranchiibius sp. GilTou73
KEGG pathway alx04146
Organism: Allobranchiibius sp. GilTou73 (Prokaryotes > Bacteria > Actinomycetota > Allobranchiibius)
The steps and any description are KEGG's general ones. This genome's genes are matched to them by orthology.
Class: Cellular Processes > Transport and catabolism

Peroxisomes are essential organelles that play a key role in redox signalling and lipid homeostasis. They contribute to many crucial metabolic processes such as fatty acid oxidation, biosynthesis of ether lipids and free radical detoxification. The biogenesis of peroxisomes starts with the early peroxins PEX3, PEX16 and PEX19 and proceeds via several steps. The import of membrane proteins into peroxisomes needs PEX19 for recognition, targeting and insertion via docking at PEX3. Matrix proteins in the cytosol are recognized by peroxisomal targeting signals (PTS) and transported to the docking complex at the peroxisomal membrane. Peroxisomes' deficiencies lead to severe and often fatal inherited peroxisomal disorders (PD). PDs are usually classified in two groups. The first group is disorders of peroxisome biogenesis which include Zellweger syndrome, and the second group is single peroxisomal enzyme deficiencies.

[Genes]
* LVQ62_06905: acyl-CoA dehydrogenase family protein [K00232; EC 1.3.3.6]
* LVQ62_00350: long-chain fatty acid--CoA ligase [K01897; EC 6.2.1.3]
* LVQ62_12805: long-chain fatty acid--CoA ligase [K01897; EC 6.2.1.3]
* LVQ62_15030: long-chain fatty acid--CoA ligase [K01897; EC 6.2.1.3]
* nudC (LVQ62_16755): NAD(+) diphosphatase [K03426; EC 3.6.1.22]
* LVQ62_01615: FAD-binding oxidoreductase [K00803; EC 2.5.1.26]
* LVQ62_07855: NADP-dependent isocitrate dehydrogenase [K00031; EC 1.1.1.42]
* LVQ62_00660: hydroxymethylglutaryl-CoA lyase [K01640; EC 4.1.3.4]
* LVQ62_13895: catalase [K03781; EC 1.11.1.6]
